Organism: Durio zibethinus
Source: MapMan bin assignment (PLAZA 5.0)

Genes assigned to this bin (3):
- Duzib268G0426
- Duzib264G0133
- Duzib268G0433

MapMan bin: RNA biosynthesis > RNA polymerase II-dependent transcription > transcription termination > R-loop removal > ribonuclease (RNH1)
Identifier: 15.3.6.2.2
Parent bin: RNA biosynthesis > RNA polymerase II-dependent transcription > transcription termination > R-loop removal
